Tetrahydrofolylpolyglutamate biosynthesis in Colletotrichum simmondsii

Class: Cofactor biosynthesis. Proteins placed by automatic annotation (unreviewed entries).

Member: tetrahydrofolate synthase (EC 6.3.2.17). Genes: CSIM01_12423 (A0A135RSN1), CSIM01_12422 (A0A135RSX6)
  (6S)-5,6,7,8-tetrahydrofolyl-(gamma-L-Glu)(n) + L-glutamate + ATP = (6S)-5,6,7,8-tetrahydrofolyl-(gamma-L-Glu)(n+1) + ADP + phosphate + H(+) [RHEA:10580]
Other members. Genes: CSIM01_12708 (A0A135T9L4)
